Pyridoxal 5'-phosphate salvage in Marchantia polymorpha subsp. ruderalis

Class: Cofactor metabolism. Proteins placed by automatic annotation (unreviewed entries).

Sub-pathway: pyridoxal 5'-phosphate from pyridoxamine 5'-phosphate
Step 1 of 1: NAD(P)H-hydrate epimerase (EC 5.1.99.6). Genes: AXG93_4019s1100 (A0A176WLV8)
  (6R)-NADHX = (6S)-NADHX [RHEA:32215]
  (6R)-NADPHX = (6S)-NADPHX [RHEA:32227]

Not placed at a step:
Other members. Genes: AXG93_2528s2000 (A0A176WRA9)
